Protein homeostasis > ubiquitin-proteasome system > ubiquitin-fold protein deconjugation > ubiquitin deconjugation > UBP deubiquitinase activities > deubiquitinase (UBP15-21)
Aegilops tauschii, MapMan bin assignment (PLAZA 5.0)

Identifier: 19.2.3.1.1.6
Parent bin: Protein homeostasis > ubiquitin-proteasome system > ubiquitin-fold protein deconjugation > ubiquitin deconjugation > UBP deubiquitinase activities

Genes assigned to this bin (4):
- AET7Gv20683900
- AET5Gv20580200
- AET7Gv21215800
- AET6Gv20489700
